Glycine, serine, alanine, and threonine metabolism in Modestobacter marinus BC501
Subsystem of EMBL GEMs Modestobacter marinus BC501, a genome-scale metabolic model of Modestobacter marinus BC501. It holds 3 reactions and 4 genes.
The model file names no subsystems; reactions are grouped by the subsystem or pathway that their identifiers have in BiGG, VMH, KEGG or MetaCyc, so a group may be only a fragment of its pathway.

reaction | equation | compartment | EC | gene rule | PMID
HSDx | L-Homoserine + NAD+ ⇌ L-Aspartate 4-semialdehyde + H+ + NADH | cytosol | 1.1.1.3 | WP_014742504.1 | -
L-allo-Threonine Aldolase | L-Allo-threonine → Acetaldehyde + Glycine | cytosol | 4.1.2.5 | WP_014741503.1 or WP_014743255.1 or WP_014743279.1 | -
Threonine aldolase | L-Threonine → Acetaldehyde + Glycine | cytosol | 4.1.2.5 | WP_014741503.1 or WP_014743279.1 | -

Genes: WP_014742504.1, WP_014741503.1, WP_014743255.1, WP_014743279.1